Lipid metabolism > glycerolipid biosynthesis > triacylglycerol > phospholipid:diacylglycerol acyltransferase activities
Erigeron canadensis, MapMan bin assignment (PLAZA 5.0)

Identifier: 5.2.3.2
Parent bin: Lipid metabolism > glycerolipid biosynthesis > triacylglycerol
Child terms with annotated genes: Lipid metabolism > glycerolipid biosynthesis > triacylglycerol > phospholipid:diacylglycerol acyltransferase activities > phospholipid:diacylglycerol acyltransferase (PDAT) (4)

Lipid metabolism > glycerolipid biosynthesis > triacylglycerol > phospholipid:diacylglycerol acyltransferase activities > phospholipid:diacylglycerol acyltransferase (PDAT) (4):
ECA234G0407, ECA238G3768, ECA234G1007, ECA247G2688
